Organism: Mus musculus (translated from human by orthology)

Regulation collected from pathway and interaction resources:
- Foxp3 (Forkhead box protein P3) regulates transcription of [this gene product] [HTRIdb; PMID 20554955]

Target: Rnaset2a
Identifier: C0HKG5
Protein name: Ribonuclease T2-A